EMBL GEMs Maritimibacter alkaliphilus HTCC2654: Transport
Organism: Maritimibacter alkaliphilus HTCC2654
56 reactions and 58 genes.
The model file names no subsystems; reactions are grouped by the subsystem or pathway that their identifiers have in BiGG, VMH, KEGG or MetaCyc, so a group may be only a fragment of its pathway.

1. 2 Phosphoglycolate transport inout via proton symport (2PGLYCt6)
   H+ [extracellular space] + 2-Phosphoglycolate [extracellular space] <-> 2-Phosphoglycolate [cytosol] + H+ [cytosol]

2. 3  AMP transport inout via proton symport (3AMPt6)
   3'-AMP [extracellular space] + H+ [extracellular space] <-> H+ [cytosol] + 3'-AMP [cytosol]

3. 3  CMP transport in via proton symport (3CMPt6)
   3'-cmp [extracellular space] + H+ [extracellular space] <-> H+ [cytosol] + 3'-cmp [cytosol]

4. Guanosine 3  phsophate transport inout via proton symport (3GMPt6)
   3'-GMP [extracellular space] + H+ [extracellular space] <-> H+ [cytosol] + 3'-GMP [cytosol]

5. 3  UMP transport in via proton symport (3UMPt6)
   3'-UMP [extracellular space] + H+ [extracellular space] <-> H+ [cytosol] + 3'-UMP [cytosol]

6. L arabinitol transport via passive diffusion (ABTt_1)
   L Arabinitol [extracellular space] <-> L Arabinitol [cytosol]

7. L-alanine transport via ABC system (ALAabc)
   ATP [cytosol] + H2O [cytosol] + L-Alanine [extracellular space] -> ADP [cytosol] + L-Alanine [cytosol] + H+ [cytosol] + Phosphate [cytosol]
   Genes: (WP_008327572.1 and WP_008327578.1 and WP_008328155.1 and WP_008331927.1 and WP_008333980.1) or (WP_008327576.1 and WP_008327578.1 and WP_008327580.1 and WP_008328157.1 and WP_008331932.1)

8. L asparagine reversible transport via proton symport (ASNt2r)
   L-Asparagine [extracellular space] + H+ [extracellular space] <-> L-Asparagine [cytosol] + H+ [cytosol]

9. Cadminum transport out via antiport (CD2t4)
   Cadmium [cytosol] + H+ [extracellular space] + Potassium [extracellular space] -> H+ [cytosol] + Potassium [cytosol] + Cadmium [extracellular space]
   Genes: WP_008331243.1

10. Choline sulfate transport in via ABC system (CHOLSabc_1)
   ATP [cytosol] + H2O [cytosol] + Choline sulfate [extracellular space] -> ADP [cytosol] + H+ [cytosol] + Phosphate [cytosol] + Choline sulfate [cytosol]

11. Citrate transport in via Ni complex (CITt12)
   Citrate [extracellular space] + H+ [extracellular space] + Nickel [extracellular space] -> Citrate [cytosol] + H+ [cytosol] + Nickel [cytosol]

12. Copper export via ATPase (Cut1), EC 3.6.3.4
   ATP [cytosol] + Cu2+ [cytosol] + H2O [cytosol] -> ADP [cytosol] + H+ [cytosol] + Phosphate [cytosol] + Cu2+ [extracellular space]
   Genes: WP_040884161.1

13. Diacetyl transport out via proton antiport (DACTt3)
   H+ [extracellular space] + Diacetyl [cytosol] -> H+ [cytosol] + Diacetyl [extracellular space]

14. Dodecanoate transport via proton symport (DDCAt2pp)
   Dodecanoate (n-C12:0) [periplasm] + H+ [periplasm] -> Dodecanoate (n-C12:0) [cytosol] + H+ [cytosol]
   Genes: WP_008334474.1

15. Dextrin transport in via proton symport (DEXTRINt2)
   H+ [extracellular space] + Dextrin [extracellular space] -> H+ [cytosol] + Dextrin [cytosol]

16. Dihydroxyacetone transport via facilitated diffusion (DHAt)
   Dihydroxyacetone [extracellular space] <-> Dihydroxyacetone [cytosol]

17. D-serine transport via proton symport (DSERt2)
   H+ [extracellular space] + D-Serine [extracellular space] <-> H+ [cytosol] + D-Serine [cytosol]

18. 1-deoxy-d-xyluose transport (DXYLUDtex)
   1-deoxy-D-xylulose [extracellular space] <-> 1-deoxy-D-xylulose [periplasm]

19. Iron (II) transport via ABC system (FE2abc)
   ATP [cytosol] + H2O [cytosol] + Fe2+ [extracellular space] -> ADP [cytosol] + Fe2+ [cytosol] + H+ [cytosol] + Phosphate [cytosol]
   Genes: WP_008328668.1

20. Iron  III  dicitrate transport via ABC system (FEDCabc)
   ATP [cytosol] + H2O [cytosol] + 2 Citrate [extracellular space] + Fe3+ [extracellular space] -> ADP [cytosol] + 2 Citrate [cytosol] + Fe3+ [cytosol] + H+ [cytosol] + Phosphate [cytosol]
   Genes: WP_008330882.1 and WP_008330883.1 and WP_008330884.1

21. Folate transport via proton simport (FOLt)
   H+ [extracellular space] + Folate [extracellular space] <-> H+ [cytosol] + Folate [cytosol]

22. D-fructose transport via PEP:Pyr PTS (FRUpts)
   Phosphoenolpyruvate [cytosol] + D-Fructose [extracellular space] -> D-Fructose 1-phosphate [cytosol] + Pyruvate [cytosol]
   Genes: WP_008332405.1

23. D-gluconate transport via proton symport, reversible (GLCNt2r)
   D-Gluconate [extracellular space] + H+ [extracellular space] <-> D-Gluconate [cytosol] + H+ [cytosol]

24. Glycine transport via ABC system (GLYabcpp)
   ATP [cytosol] + H2O [cytosol] + Glycine [periplasm] -> ADP [cytosol] + Glycine [cytosol] + H+ [cytosol] + Phosphate [cytosol]
   Genes: (WP_008331467.1 and WP_008331471.1 and WP_040884742.1 and WP_040884744.1) or (WP_008329020.1 and WP_008329021.1 and WP_008329023.1 and WP_008329025.1 and WP_040885452.1)

25. Glycine betaine transport via ABC system (GLYBabc)
   ATP [cytosol] + H2O [cytosol] + Glycine betaine [extracellular space] -> ADP [cytosol] + Glycine betaine [cytosol] + H+ [cytosol] + Phosphate [cytosol]
   Genes: WP_008330060.1 and WP_008330065.1 and WP_008330262.1

26. Glycine betaine transport via proton symport, reversible (GLYBt2r)
   Glycine betaine [extracellular space] + H+ [extracellular space] <-> Glycine betaine [cytosol] + H+ [cytosol]
   Genes: WP_008328445.1

27. Glycerol transport via uniport (facilitated diffusion) (GLYCt1)
   Glycerol [extracellular space] -> Glycerol [cytosol]
   Genes: WP_008334723.1

28. H2CO3TP
   Carbonic acid [extracellular space] <-> Carbonic acid [cytosol]

29. Hexadecanoate transport via proton symport (HDCAt2pp)
   H+ [periplasm] + Hexadecanoate (n-C16:0) [periplasm] -> H+ [cytosol] + Hexadecanoate (n-C16:0) [cytosol]
   Genes: WP_008334211.1

30. L histidine reversible transport via proton symport (HISt2r)
   H+ [extracellular space] + L-Histidine [extracellular space] <-> H+ [cytosol] + L-Histidine [cytosol]
   Genes: WP_008327749.1

31. Indoleacetaldehyde transport  extracellular (ID3ACALDt)
   Indole 3 acetaldehyde [cytosol] <-> Indole 3 acetaldehyde [extracellular space]

32. L-isoleucine transport via ABC system (ILEabc)
   ATP [cytosol] + H2O [cytosol] + L-Isoleucine [extracellular space] -> ADP [cytosol] + H+ [cytosol] + L-Isoleucine [cytosol] + Phosphate [cytosol]
   Genes: (WP_008327572.1 and WP_008327578.1 and WP_008328155.1 and WP_008331927.1 and WP_008333980.1) or (WP_008327576.1 and WP_008327578.1 and WP_008327580.1 and WP_008328157.1 and WP_008331932.1)

33. L-leucine transport via ABC system (LEUabc)
   ATP [cytosol] + H2O [cytosol] + L-Leucine [extracellular space] -> ADP [cytosol] + H+ [cytosol] + L-Leucine [cytosol] + Phosphate [cytosol]
   Genes: (WP_008327572.1 and WP_008327578.1 and WP_008328155.1 and WP_008331927.1 and WP_008333980.1) or (WP_008327572.1 and WP_008327578.1 and WP_008328155.1 and WP_008331927.1 and WP_083783429.1) or (WP_008327576.1 and WP_008327578.1 and WP_008327580.1 and WP_008328157.1 and WP_008331932.1)

34. L lysine transport out via proton antiport reversible (LYSt3r)
   L-Lysine [cytosol] + H+ [extracellular space] -> H+ [cytosol] + L-Lysine [extracellular space]
   Genes: WP_008333286.1

35. Maltohexaose transport via ABC system (MALTHXabc)
   ATP [cytosol] + H2O [cytosol] + Maltohexaose [extracellular space] -> ADP [cytosol] + H+ [cytosol] + Maltohexaose [cytosol] + Phosphate [cytosol]

36. Magnesium transport in/out via permease (no H+) (MGt5)
   Magnesium [extracellular space] -> Magnesium [cytosol]
   Genes: WP_008334325.1 or WP_083783384.1

37. NADH: quinone oxidoreductas, NQR-type (NADHNQR)
   4 H+ [cytosol] + Sodium [cytosol] + Nicotinamide adenine dinucleotide - reduced [cytosol] + Ubiquinone-8 [cytosol] -> Nicotinamide adenine dinucleotide [cytosol] + Ubiquinol-8 [cytosol] + 3 H+ [periplasm] + Sodium [periplasm]
   Genes: WP_008329940.1 and WP_008329942.1 and WP_008329943.1 and WP_008329944.1 and WP_008329945.1 and WP_040885515.1

38. Ammonia ireversible transport (periplasm) (NH4tpp_1)
   H+ [periplasm] + Ammonium [periplasm] -> H+ [cytosol] + Ammonium [cytosol]
   Genes: WP_008331362.1

39. O-antigen unit (O5) translocase (OAO5t3pp)
   H+ [periplasm] + Undecaprenyl diphosphate galactose-rhamnose-mannose-abequose-acetyl [cytosol] -> H+ [cytosol] + Undecaprenyl diphosphate galactose-rhamnose-mannose-abequose-acetyl [periplasm]

40. O-antigen unit (O5) translocase (OAO5t3ex)
   Undecaprenyl diphosphate galactose-rhamnose-mannose-abequose-acetyl [periplasm] -> Undecaprenyl diphosphate galactose-rhamnose-mannose-abequose-acetyl [extracellular space]

41. Pdima translocase (PDIMAT)
   Phthiocerol dimycocerosate A (Mtb) [cytosol] -> Phthiocerol dimycocerosate A (Mtb) [extracellular space]

42. Phosphate transport via ABC system (PIabc), EC 3.6.3.27
   ATP [cytosol] + H2O [cytosol] + Phosphate [extracellular space] -> ADP [cytosol] + H+ [cytosol] + 2 Phosphate [cytosol]
   Genes: WP_040885434.1 or (WP_008328794.1 and WP_008328795.1 and WP_008328796.1 and WP_040885434.1)

43. L-proline transport via ABC system (PROabc)
   ATP [cytosol] + H2O [cytosol] + L-Proline [extracellular space] -> ADP [cytosol] + H+ [cytosol] + Phosphate [cytosol] + L-Proline [cytosol]
   Genes: WP_008330060.1 and WP_008330065.1 and WP_008330262.1

44. Putrescine transport via ABC system (PTRCabc), EC 3.6.3.31
   ATP [cytosol] + H2O [cytosol] + Putrescine [extracellular space] -> ADP [cytosol] + H+ [cytosol] + Phosphate [cytosol] + Putrescine [cytosol]
   Genes: WP_008335070.1 and WP_008335072.1 and WP_008335074.1 and WP_008335076.1

45. Agmatine/putrescine antiporter (periplasm) (AGMPTRCtpp)
   Putrescine [cytosol] + Agmatine [periplasm] <-> Agmatine [cytosol] + Putrescine [periplasm]

46. L-serine transport via ABC system (periplasm) (SERabcpp)
   ATP [cytosol] + H2O [cytosol] + L-Serine [periplasm] -> ADP [cytosol] + H+ [cytosol] + Phosphate [cytosol] + L-Serine [cytosol]
   Genes: WP_008329020.1 and WP_008329021.1 and WP_008329023.1 and WP_008329025.1 and WP_040885452.1

47. Sulfate transport in via proton symport (SO4t2)
   H+ [extracellular space] + Sulfate [extracellular space] -> H+ [cytosol] + Sulfate [cytosol]
   Genes: WP_008328108.1 or WP_008332139.1 or WP_008335010.1

48. Sulfur diffusion (St)
   Sulfur [extracellular space] <-> Sulfur [cytosol]
   Genes: none (spontaneous)

49. Sucrose transport via PEP:Pyr PTS (SUCpts)
   Phosphoenolpyruvate [cytosol] + Sucrose [extracellular space] -> Pyruvate [cytosol] + Sucrose 6-phosphate [cytosol]

50. Sulfate transport via ABC system (SULabc), EC 3.6.3.25
   ATP [cytosol] + H2O [cytosol] + Sulfate [extracellular space] -> ADP [cytosol] + H+ [cytosol] + Phosphate [cytosol] + Sulfate [cytosol]
   Genes: WP_008328108.1

51. Thiamine transport via ABC system (THMabc)
   ATP [cytosol] + H2O [cytosol] + Thiamin [extracellular space] -> ADP [cytosol] + H+ [cytosol] + Phosphate [cytosol] + Thiamin [cytosol]
   Genes: WP_008332857.1 and WP_008332859.1 and WP_008332861.1

52. Thiosulfate transport via ABC system (TSULabc), EC 3.6.3.25
   ATP [cytosol] + H2O [cytosol] + Thiosulfate [extracellular space] -> ADP [cytosol] + H+ [cytosol] + Phosphate [cytosol] + Thiosulfate [cytosol]
   Genes: WP_008328108.1

53. Tetradecanoate transport via proton symport (TTDCAt2pp)
   H+ [periplasm] + Tetradecanoate (n-C14:0) [periplasm] -> H+ [cytosol] + Tetradecanoate (n-C14:0) [cytosol]
   Genes: WP_008334474.1

54. L-valine transport via ABC system (VALabc)
   ATP [cytosol] + H2O [cytosol] + L-Valine [extracellular space] -> ADP [cytosol] + H+ [cytosol] + Phosphate [cytosol] + L-Valine [cytosol]
   Genes: (WP_008327572.1 and WP_008327578.1 and WP_008328155.1 and WP_008331927.1 and WP_008333980.1) or (WP_008327576.1 and WP_008327578.1 and WP_008327580.1 and WP_008328157.1 and WP_008331932.1)

55. D-xylose transport in via proton symport (XYLt2)
   H+ [extracellular space] + D-Xylose [extracellular space] -> H+ [cytosol] + D-Xylose [cytosol]

56. Zinc transport out via antiport (ZN2t4)
   Zinc [cytosol] + H+ [extracellular space] + Potassium [extracellular space] -> H+ [cytosol] + Potassium [cytosol] + Zinc [extracellular space]
   Genes: WP_008331243.1